Path2Models BMID000000141359: Fructose and mannose metabolism
Organism: Drosophila persimilis
18 reactions and 24 genes.
The model assigns no subsystems; reactions are grouped by the KEGG pathway of their KEGG reaction, so a group may be only a fragment of its pathway. Arrows are two-way because the pipeline did not curate directions.

1. D-fructose-1,6-bisphosphate D-glyceraldehyde-3-phosphate-lyase (glycerone-phosphate-forming) (MNXR2184_i), EC 4.1.2.13
   D-fructofuranose 1,6-bisphosphate(4-) <-> D-glyceraldehyde 3-phosphate + glycerone phosphate  (intracellular)
   Genes: LOC6591652
   KEGG R01068, R01070

2. D-glyceraldehyde-3-phosphate aldose-ketose-isomerase (MNXR5115_i), EC 5.3.1.1
   glycerone phosphate <-> D-glyceraldehyde 3-phosphate  (intracellular)
   Genes: Tpi
   KEGG R01015

3. D-Fructose 1-phosphate D-glyceraldehyde-3-phosphate-lyase (MNXR2185_i), EC 4.1.2.13
   D-glyceraldehyde + glycerone phosphate <-> D-fructofuranose 1-phosphate(2-)  (intracellular)
   Genes: LOC6591652
   KEGG R02568

4. ATP:D-fructose 1-phosphotransferase (MNXR20480_i), EC 2.7.1.3
   H(+) + ADP + D-fructofuranose 1-phosphate(2-) <-> beta-D-fructofuranose + ATP  (intracellular)
   Genes: LOC6598983 or LOC6598990 or LOC6595996 or LOC6595995
   KEGG R00866

5. D-Glucitol:NAD+ 2-oxidoreductase (MNXR55906_i), EC 1.1.1.12, 1.1.1.14, 1.1.1.15, 1.1.1.9
   H(+) + NADH(2-) + beta-D-fructofuranose <-> D-glucitol + NAD(+)  (intracellular)
   Genes: LOC6594138 or Sodh1
   KEGG R00875

6. D-Glucitol:NADP+ 1-oxidoreductase (MNXR14891_i), EC 1.1.1.21
   H(+) + NADPH + alpha-D-glucose <-> D-glucitol + NADP(+)  (intracellular)
   Genes: LOC6590279 or LOC6600993 or LOC6598881 or Akr1B
   KEGG R01787

7. GDP-L-fucose:NADP+ 4-oxidoreductase (3,5-epimerizing) (MNXR2597_i), EC 1.1.1.271
   H(+) + GDP-4-dehydro-6-deoxy-alpha-D-mannose(2-) + NADPH <-> GDP-beta-L-fucose(2-) + NADP(+)  (intracellular)
   Genes: Gmer
   KEGG R05692

8. ATP:D-fructose 6-phosphotransferase (MNXR35952_i), EC 2.7.1.1, 2.7.1.4
   H(+) + ADP + beta-D-fructofuranose 6-phosphate(2-) <-> beta-D-fructofuranose + ATP  (intracellular)
   Genes: LOC6591196 or Hex-A or LOC6591646 or Hex-t1
   KEGG R00760, R00867

9. Protein-N(pai)-phosphohistidine:sugar N(pai)-phosphotransferase (MNXR59461_i), EC 2.7.1.69
   2 H(+) + Protein histidine + D-fructofuranose 1-phosphate(2-) <-> beta-D-fructofuranose + Protein N(pi)-phospho-L-histidine  (intracellular)
   Genes: LOC6598983 or LOC6598990 or LOC6595996 or LOC6595995
   KEGG R03232

10. Protein-N(pai)-phosphohistidine:sugar N(pai)-phosphotransferase (MNXR15097_i), EC 2.7.1.69
   2 H(+) + D-mannopyranose 6-phosphate(2-) + Protein histidine <-> D-mannopyranose + Protein N(pi)-phospho-L-histidine  (intracellular)
   Genes: LOC6591196 or Hex-A or LOC6591646 or Hex-t1
   KEGG R02630

11. ATP:D-mannose 6-phosphotransferase (MNXR2949_i), EC 2.7.1.1, 2.7.1.7
   H(+) + D-mannopyranose 6-phosphate(2-) + ADP <-> D-mannopyranose + ATP  (intracellular)
   Genes: LOC6591196 or Hex-A or LOC6591646 or Hex-t1
   KEGG R01326

12. ATP:D-fructose-6-phosphate 1-phosphotransferase (MNXR39694_i), EC 2.7.1.11
   H(+) + D-fructofuranose 1,6-bisphosphate(4-) + ADP <-> ATP + beta-D-fructofuranose 6-phosphate(2-)  (intracellular)
   Genes: Pfk or fbp
   KEGG R00756, R04779

13. D-Fructose-1,6-bisphosphate 1-phosphohydrolase (MNXR39683_i), EC 3.1.3.11
   H2O + D-fructofuranose 1,6-bisphosphate(4-) <-> beta-D-fructofuranose 6-phosphate(2-) + phosphate  (intracellular)
   Genes: fbp or Pfk
   KEGG R00762, R04780

14. D-mannose-6-phosphate aldose-ketose-isomerase (MNXR35641_i), EC 5.3.1.8
   beta-D-fructofuranose 6-phosphate(2-) <-> D-mannopyranose 6-phosphate(2-)  (intracellular)
   Genes: Mpi
   KEGG R00772, R01819

15. D-mannose 6-phosphate 1,6-phosphomutase (MNXR4351_i), EC 5.4.2.8
   alpha-D-mannose 1-phosphate(2-) <-> D-mannopyranose 6-phosphate(2-)  (intracellular)
   Genes: Pmm2
   KEGG R01818

16. GDP-mannose 4,6-hydro-lyase (GDP-4-dehydro-6-deoxy-D-mannose-forming) (MNXR2783_i), EC 4.2.1.47
   H2O + GDP-4-dehydro-6-deoxy-alpha-D-mannose(2-) <-> GDP-alpha-D-mannose  (intracellular)
   Genes: Gmd
   KEGG R00888

17. GTP:alpha-D-mannose-1-phosphate guanylyltransferase (MNXR3412_i), EC 2.7.7.13
   H(+) + GTP + alpha-D-mannose 1-phosphate(2-) <-> diphosphate(3-) + GDP-alpha-D-mannose  (intracellular)
   Genes: Gmppa or Gmppb
   KEGG R00885

18. GDP:D-mannose-1-phosphate guanylyltransferase (MNXR55693_i), EC 2.7.7.22
   H(+) + GDP-alpha-D-mannose + phosphate <-> H(+) + GDP(2-) + alpha-D-mannose 1-phosphate(2-)  (intracellular)
   Genes: Gmppa or Gmppb
   KEGG R00883

Genes: LOC6591652, Tpi, Pfk, fbp, LOC6590279, LOC6600993, LOC6598881, Akr1B, LOC6594138, Sodh1, LOC6598983, LOC6598990, LOC6595996, LOC6595995, LOC6591196, Hex-A, LOC6591646, Hex-t1, Mpi, Pmm2, Gmer, Gmd, Gmppa, Gmppb